MapMan bin: Amino acid metabolism > biosynthesis > aspartate family > aspartate-derived amino acids > methionine > S-methylmethionine cycle > methionine S-methyltransferase
Species: Cucumis sativus L.
Database: MapMan bin assignment (PLAZA 5.0)
Identifier: 4.1.2.2.6.3.2
Parent bin: Amino acid metabolism > biosynthesis > aspartate family > aspartate-derived amino acids > methionine > S-methylmethionine cycle

Genes assigned to this bin (1):
- CsaV3_3G006730
